D-ribose degradation in Zygosaccharomyces rouxii

Class: Carbohydrate metabolism. Proteins placed by automatic annotation (unreviewed entries).

Sub-pathway: D-ribose 5-phosphate from beta-D-ribopyranose
Step 2 of 2: ribokinase (EC 2.7.1.15). Genes: RBK1 (ZYRO0C17886g, C5DUM1)
  D-ribose + ATP = D-ribose 5-phosphate + ADP + H(+) [RHEA:13697]
